# Photosynthesis > photophosphorylation > chlororespiration > NADH dehydrogenase-like (NDH) complex > electron donor-binding subcomplex E > component NdhT

Organism: Panicum hallii
Source: MapMan bin assignment (PLAZA 5.0)

Genes assigned to this bin (1):
- Pahal.8G117400

Identifier: 1.1.8.1.5.2
Parent bin: Photosynthesis > photophosphorylation > chlororespiration > NADH dehydrogenase-like (NDH) complex > electron donor-binding subcomplex E
